CLN3: predicted functional interactions
Reactome functional interaction network. Organism: Homo sapiens.

CLN3 has a predicted functional interaction (classifier score) with NPC1 (0.89).